A KEGG organism pathway
Organism: Varroa destructor (honeybee mite) (Eukaryotes > Animals > other Arthropods > Chelicerates)
Projected from a reference pathway through KEGG orthologs, so not all of it need apply to this organism.

[Reactions]
* Phosphatidylcholine <=> Arachidonate. Phosphatidylcholine + H2O <=> 1-Acyl-sn-glycero-3-phosphocholine + Arachidonate (R01317, EC 3.1.1.4). Catalysed by secretory phospholipase A2: 111244031, 111246430, 111247263, 111247654, 111249142; calcium-independent phospholipase A2: 111253592, 111246182; HRAS-like suppressor 3: 111247076.
* Prostaglandin H2 <=> Prostaglandin E2 (R02265, EC 5.3.99.3). Catalysed by microsomal prostaglandin-E synthase 2: Su(P) (111246212); cytosolic prostaglandin-E synthase: p23 (111255632).
* Prostaglandin E2 => Prostaglandin F2alpha. Prostaglandin F2alpha + NADP+ <=> Prostaglandin E2 + NADPH + H+ (R02581, EC 1.1.1.184, 1.1.1.189). Catalysed by carbonyl reductase 1: 111252026, 111250985, 111251180.
* Prostaglandin H2 <=> Prostaglandin D2 (R02266, EC 5.3.99.2). Catalysed by prostaglandin-H2 D-isomerase / glutathione transferase: 111253932.
* 15(S)-HPETE => (15S)-15-Hydroxy-5,8,11-cis-13-trans-eicosatetraenoate. 2 Glutathione + 15(S)-HPETE <=> Glutathione disulfide + (15S)-15-Hydroxy-5,8,11-cis-13-trans-eicosatetraenoate + H2O (R07035, EC 1.11.1.12). Catalysed by phospholipid-hydroperoxide glutathione peroxidase: 111254008.
* 15(S)-HPETE <=> 15H-11,12-EETA (R07042, EC 1.14.14.1). Catalysed by cytochrome P450 family 2 subfamily J: 111244479.
* 15H-11,12-EETA => 11,12,15-THETA. 15H-11,12-EETA + H2O <=> 11,12,15-THETA (R07044, EC 1.14.14.1). Catalysed by cytochrome P450 family 2 subfamily J: 111244479.
* 15(S)-HPETE <=> 11H-14,15-EETA (R07043, EC 1.14.14.1). Catalysed by cytochrome P450 family 2 subfamily J: 111244479.
* 11H-14,15-EETA => 11,14,15-THETA. 11H-14,15-EETA + H2O <=> 11,14,15-THETA (R07045, EC 1.14.14.1). Catalysed by cytochrome P450 family 2 subfamily J: 111244479.
* Leukotriene A4 => Leukotriene B4. Leukotriene A4 + H2O <=> Leukotriene B4 (R03057, EC 3.3.2.6). Catalysed by leukotriene-A4 hydrolase: 111254527, 111246726, 111250533.
* Leukotriene C4 => Leukotriene D4. Leukotriene C4 + H2O <=> Leukotriene D4 + L-Glutamate (R09875, EC 3.4.19.14). Catalysed by gamma-glutamyltranspeptidase / glutathione hydrolase / leukotriene-C4 hydrolase: 111251301, 111244347.
* 5(S)-HPETE => 5(S)-HETE. 2 Glutathione + 5(S)-HPETE <=> Glutathione disulfide + 5(S)-HETE + H2O (R07034, EC 1.11.1.12). Catalysed by phospholipid-hydroperoxide glutathione peroxidase: 111254008.
* 12(S)-HPETE <=> Hepoxilin A3 (R07039, EC 5.4.4.7). Catalysed by hydroperoxy icosatetraenoate dehydratase/isomerase: 111245717.
* 12(S)-HPETE <=> Hepoxilin B3 (R07040, EC 5.4.4.7). Catalysed by hydroperoxy icosatetraenoate dehydratase/isomerase: 111245717.
* 12(S)-HPETE => 12(S)-HETE. 2 Glutathione + 12(S)-HPETE <=> Glutathione disulfide + 12(S)-HETE + H2O (R13043, EC 1.11.1.12). Catalysed by phospholipid-hydroperoxide glutathione peroxidase: 111254008.
* 12(S)-HPETE => 12-OxoETE. 12(S)-HPETE <=> 12-OxoETE + H2O (R13045, EC 4.2.1.152). Catalysed by hydroperoxy icosatetraenoate dehydratase/isomerase: 111245717.
* 12(R)-HPETE => 12-OxoETE. 12(R)-HPETE <=> 12-OxoETE + H2O (R13044, EC 4.2.1.152). Catalysed by hydroperoxy icosatetraenoate dehydratase/isomerase: 111245717.
* Arachidonate => 19(S)-HETE. Arachidonate + [Reduced NADPH---hemoprotein reductase] + Oxygen <=> 19(S)-HETE + [Oxidized NADPH---hemoprotein reductase] + H2O (R07046, EC 1.14.14.1). Catalysed by cytochrome P450 family 2 subfamily J: 111244479.
* Arachidonate => 14,15-EET. Arachidonate + Oxygen + NADPH + H+ <=> 14,15-EET + NADP+ + H2O (R07048, EC 1.14.14.1). Catalysed by cytochrome P450 family 2 subfamily J: 111244479.
* Arachidonate => 11,12-EET. Arachidonate + Oxygen + NADPH + H+ <=> 11,12-EET + NADP+ + H2O (R07050, EC 1.14.14.1). Catalysed by cytochrome P450 family 2 subfamily J: 111244479.
* Arachidonate => 8,9-EET. Arachidonate + Oxygen + NADPH + H+ <=> 8,9-EET + NADP+ + H2O (R07051, EC 1.14.14.1). Catalysed by cytochrome P450 family 2 subfamily J: 111244479.
* Arachidonate => 5,6-EET. Arachidonate + Oxygen + NADPH + H+ <=> 5,6-EET + NADP+ + H2O (R07052, EC 1.14.14.1). Catalysed by cytochrome P450 family 2 subfamily J: 111244479.

This pathway is Arachidonic acid metabolism - Varroa destructor (honeybee mite).
KEGG pathway vde00590
Class: Metabolism > Lipid metabolism
